Organism: Fructilactobacillus fructivorans. Proteins placed by automatic annotation (unreviewed entries).

Sub-pathway: (S)-tetrahydrodipicolinate from L-aspartate
Step 1 of 4: aspartate kinase (EC 2.7.2.4). Genes: LfDm3_0703 (A0A0C1LYR8)
  L-aspartate + ATP = 4-phospho-L-aspartate + ADP [RHEA:23776]
Step 2 of 4: aspartate-semialdehyde dehydrogenase (EC 1.2.1.11). Genes: asd (LfDm3_0709, A0A0C1PQ69)
  L-aspartate 4-semialdehyde + phosphate + NADP(+) = 4-phospho-L-aspartate + NADPH + H(+) [RHEA:24284]
Step 3 of 4: 4-hydroxy-tetrahydrodipicolinate synthase (EC 4.3.3.7). Genes: dapA (LfDm3_0707, A0A0C1M6V4)
  L-aspartate 4-semialdehyde + pyruvate = (2S,4S)-4-hydroxy-2,3,4,5-tetrahydrodipicolinate + H2O + H(+) [RHEA:34171]
Step 4 of 4: 4-hydroxy-tetrahydrodipicolinate reductase (EC 1.17.1.8). Genes: dapB (LfDm3_0708, A0A0C1LYS2)
  (S)-2,3,4,5-tetrahydrodipicolinate + NADP(+) + H2O = (2S,4S)-4-hydroxy-2,3,4,5-tetrahydrodipicolinate + NADPH + H(+) [RHEA:35331]
  (S)-2,3,4,5-tetrahydrodipicolinate + NAD(+) + H2O = (2S,4S)-4-hydroxy-2,3,4,5-tetrahydrodipicolinate + NADH + H(+) [RHEA:35323]

Sub-pathway: LL-2,6-diaminopimelate from (S)-tetrahydrodipicolinate (acetylase route)
Step 1 of 3: tetrahydrodipicolinate N-acetyltransferase (EC 2.3.1.89). Genes: dapH (LfDm3_0705, A0A0C1PMQ4)
  (S)-2,3,4,5-tetrahydrodipicolinate + acetyl-CoA + H2O = L-2-acetamido-6-oxoheptanedioate + CoA [RHEA:13085]
Step 3 of 3: N-acetyldiaminopimelate deacetylase (EC 3.5.1.47). Genes: LfDm3_0706 (A0A0C1Q2J3)
  N-acetyl-(2S,6S)-2,6-diaminopimelate + H2O = (2S,6S)-2,6-diaminopimelate + acetate [RHEA:20405]

Sub-pathway: LL-2,6-diaminopimelate from (S)-tetrahydrodipicolinate (succinylase route)
Step 3 of 3: succinyl-diaminopimelate desuccinylase (EC 3.5.1.18). Genes: LfDm3_0628 (A0A0C1LYK1), LfDm3_0232 (A0A0C1Q388)
  N-succinyl-(2S,6S)-2,6-diaminopimelate + H2O = (2S,6S)-2,6-diaminopimelate + succinate [RHEA:22608]

Sub-pathway: DL-2,6-diaminopimelate from LL-2,6-diaminopimelate
Step 1 of 1: diaminopimelate epimerase (EC 5.1.1.7). Genes: dapF (LfDm3_0702, A0A0C1M6V1)
  (2S,6S)-2,6-diaminopimelate = meso-2,6-diaminopimelate [RHEA:15393]

Sub-pathway: L-lysine from DL-2,6-diaminopimelate
Step 1 of 1: diaminopimelate decarboxylase (EC 4.1.1.20). Genes: lysA (LfDm3_0704, A0A0C1PQ63)
  meso-2,6-diaminopimelate + H(+) = L-lysine + CO2 [RHEA:15101]

Pathway: L-lysine biosynthesis via DAP pathway (amino-acid biosynthesis) in Fructilactobacillus fructivorans.
